# Protein processing in endoplasmic reticulum - Defluviitoga tunisiensis
KEGG pathway dtn04141
Organism: Defluviitoga tunisiensis (Prokaryotes > Bacteria > Thermotogota > Defluviitoga)
The steps and any description are KEGG's general ones. This genome's genes are matched to them by orthology.
Class: Genetic Information Processing > Folding, sorting and degradation

## Genes
DTL3_0510: heat shock protein 90 [K04079]
DTL3_1529: heat shock protein Hsp20 [K13993]
